EMBL GEMs Amycolatopsis methanolica 239: Transport, Inner Membrane
Organism: Amycolatopsis methanolica 239
149 reactions and 88 genes.
The model file names no subsystems; reactions are grouped by the subsystem or pathway that their identifiers have in BiGG, VMH, KEGG or MetaCyc, so a group may be only a fragment of its pathway.

1. 1,2 diacylglycerol transport via flipping (periplasm to cytoplasm, n-C16:0) (12DGR160tipp)
   1,2-Diacyl-sn-glycerol (dihexadecanoyl, n-C16:0) [periplasm] -> 1,2-Diacyl-sn-glycerol (dihexadecanoyl, n-C16:0) [cytosol]

2. 1,3-propanediol transporter (facilitated diffusion, periplasm) (13PPDtpp)
   1,3-Propanediol [periplasm] <-> 1,3-Propanediol [cytosol]

3. 2-Acyl-sn-glycero-3-phosphatidate (n-C12:0) transporter via facilitated diffusion (periplasm) (2AGPA120tipp)
   2-dodecanoyl-sn-glycerol 3-phosphate [periplasm] -> 2-dodecanoyl-sn-glycerol 3-phosphate [cytosol]

4. 2-Acyl-sn-glycero-3-phosphatidate (n-C14:0) transporter via facilitated diffusion (periplasm) (2AGPA140tipp)
   2-tetradecanoyl-sn-glycerol 3-phosphate [periplasm] -> 2-tetradecanoyl-sn-glycerol 3-phosphate [cytosol]

5. 2-Acyl-sn-glycero-3-phosphatidate (n-C14:1) transporter via facilitated diffusion (periplasm) (2AGPA141tipp)
   2-tetradec-7-enoyl-sn-glycerol 3-phosphate [periplasm] -> 2-tetradec-7-enoyl-sn-glycerol 3-phosphate [cytosol]

6. 2-Acyl-sn-glycero-3-phosphatidate (n-C16:1) transporter via facilitated diffusion (periplasm) (2AGPA161tipp)
   2-hexadec-9-enoyl-sn-glycerol 3-phosphate [periplasm] -> 2-hexadec-9-enoyl-sn-glycerol 3-phosphate [cytosol]

7. 2-Acyl-sn-glycero-3-phosphatidate (n-C18:1) transporter via facilitated diffusion (periplasm) (2AGPA181tipp)
   2-octadec-11-enoyl-sn-glycerol 3-phosphate [periplasm] -> 2-octadec-11-enoyl-sn-glycerol 3-phosphate [cytosol]

8. 2-Acyl-sn-glycero-3-phosphoethanolamine (n-C12:0) transporter via facilitated diffusion (periplasm) (2AGPE120tipp)
   2-Acyl-sn-glycero-3-phosphoethanolamine (n-C12:0) [periplasm] -> 2-Acyl-sn-glycero-3-phosphoethanolamine (n-C12:0) [cytosol]

9. 2-Acyl-sn-glycero-3-phosphoethanolamine (n-C14:0) transporter via facilitated diffusion (periplasm) (2AGPE140tipp)
   2-Acyl-sn-glycero-3-phosphoethanolamine (n-C14:0) [periplasm] -> 2-Acyl-sn-glycero-3-phosphoethanolamine (n-C14:0) [cytosol]

10. 2-Acyl-sn-glycero-3-phosphoethanolamine (n-C14:1) transporter via facilitated diffusion (periplasm) (2AGPE141tipp)
   2-Acyl-sn-glycero-3-phosphoethanolamine (n-C14:1) [periplasm] -> 2-Acyl-sn-glycero-3-phosphoethanolamine (n-C14:1) [cytosol]

11. 2-Acyl-sn-glycero-3-phosphoethanolamine (n-C16:0) transporter via facilitated diffusion (periplasm) (2AGPE160tipp)
   2-Acyl-sn-glycero-3-phosphoethanolamine (n-C16:0) [periplasm] -> 2-Acyl-sn-glycero-3-phosphoethanolamine (n-C16:0) [cytosol]

12. 2-Acyl-sn-glycero-3-phosphoethanolamine (n-C16:1) transporter via facilitated diffusion (periplasm) (2AGPE161tipp)
   2-Acyl-sn-glycero-3-phosphoethanolamine (n-C16:1) [periplasm] -> 2-Acyl-sn-glycero-3-phosphoethanolamine (n-C16:1) [cytosol]

13. 2-Acyl-sn-glycero-3-phosphoethanolamine (n-C18:0) transporter via facilitated diffusion (periplasm) (2AGPE180tipp)
   2-Acyl-sn-glycero-3-phosphoethanolamine (n-C18:0) [periplasm] -> 2-Acyl-sn-glycero-3-phosphoethanolamine (n-C18:0) [cytosol]

14. 2-Acyl-sn-glycero-3-phosphoethanolamine (n-C18:1) transporter via facilitated diffusion (periplasm) (2AGPE181tipp)
   2-Acyl-sn-glycero-3-phosphoethanolamine (n-C18:1) [periplasm] -> 2-Acyl-sn-glycero-3-phosphoethanolamine (n-C18:1) [cytosol]

15. 2-Acyl-sn-glycero-3-phosphoglycerol (n-C12:0) transporter via facilitated diffusion (periplasm) (2AGPG120tipp)
   2-Acyl-sn-glycero-3-phosphoglycerol (n-C12:0) [periplasm] -> 2-Acyl-sn-glycero-3-phosphoglycerol (n-C12:0) [cytosol]

16. 2-Acyl-sn-glycero-3-phosphoglycerol (n-C14:0) transporter via facilitated diffusion (periplasm) (2AGPG140tipp)
   2-Acyl-sn-glycero-3-phosphoglycerol (n-C14:0) [periplasm] -> 2-Acyl-sn-glycero-3-phosphoglycerol (n-C14:0) [cytosol]

17. 2-Acyl-sn-glycero-3-phosphoglycerol (n-C14:1) transporter via facilitated diffusion (periplasm) (2AGPG141tipp)
   2-Acyl-sn-glycero-3-phosphoglycerol (n-C14:1) [periplasm] -> 2-Acyl-sn-glycero-3-phosphoglycerol (n-C14:1) [cytosol]

18. 2-Acyl-sn-glycero-3-phosphoglycerol (n-C16:1) transporter via facilitated diffusion (periplasm) (2AGPG161tipp)
   2-Acyl-sn-glycero-3-phosphoglycerol (n-C16:1) [periplasm] -> 2-Acyl-sn-glycero-3-phosphoglycerol (n-C16:1) [cytosol]

19. 2-Acyl-sn-glycero-3-phosphoglycerol (n-C18:0) transporter via facilitated diffusion (periplasm) (2AGPG180tipp)
   2-Acyl-sn-glycero-3-phosphoglycerol (n-C18:0) [periplasm] -> 2-Acyl-sn-glycero-3-phosphoglycerol (n-C18:0) [cytosol]

20. 2-Acyl-sn-glycero-3-phosphoglycerol (n-C18:1) transporter via facilitated diffusion (periplasm) (2AGPG181tipp)
   2-Acyl-sn-glycero-3-phosphoglycerol (n-C18:1) [periplasm] -> 2-Acyl-sn-glycero-3-phosphoglycerol (n-C18:1) [cytosol]

21. 2DHGLCNkt tpp (2DHGLCNkt_tpp)
   H+ [periplasm] + 2-Dehydro-D-gluconate [periplasm] -> H+ [cytosol] + 2-Dehydro-D-gluconate [cytosol]
   Genes: WP_017984136.1

22. 4 hydroxyphenylacetate transport in via proton symport periplasm (4HOXPACt2pp)
   H+ [periplasm] + 4-Hydroxyphenylacetate [periplasm] -> H+ [cytosol] + 4-Hydroxyphenylacetate [cytosol]
   Genes: WP_017983096.1 or WP_017985673.1 or WP_017985746.1 or WP_017985869.1 or WP_081617560.1

23. 5-Dehydro-D-gluconate transport via proton symport, reversible (periplasm) (5DGLCNt2rpp)
   5-Dehydro-D-gluconate [periplasm] + H+ [periplasm] <-> 5-Dehydro-D-gluconate [cytosol] + H+ [cytosol]
   Genes: WP_017981973.1

24. N-acetylneuraminate proton symport (periplasm) (ACNAMt2pp)
   N-Acetylneuraminate [periplasm] + H+ [periplasm] -> N-Acetylneuraminate [cytosol] + H+ [cytosol]
   Genes: WP_017984142.1

25. Acetate reversible transport via proton symport (periplasm) (ACt2rpp)
   Acetate [periplasm] + H+ [periplasm] <-> Acetate [cytosol] + H+ [cytosol]
   Genes: WP_017984246.1 or WP_017987325.1

26. Na+/Acetate symport (periplasm) (ACt4pp)
   Acetate [periplasm] + Sodium [periplasm] <-> Acetate [cytosol] + Sodium [cytosol]
   Genes: WP_017984246.1 or WP_017986114.1

27. 2-oxoglutarate reversible transport via symport (periplasm) (AKGt2rpp)
   2-Oxoglutarate [periplasm] + H+ [periplasm] <-> 2-Oxoglutarate [cytosol] + H+ [cytosol]
   Genes: WP_017987734.1 or WP_017988126.1

28. D-alanyl-D-alanine (DalaDala) transport via ABC system (periplasm) (ALAALAabcpp)
   ATP [cytosol] + H2O [cytosol] + D-Alanyl-D-alanine [periplasm] -> ADP [cytosol] + D-Alanyl-D-alanine [cytosol] + H+ [cytosol] + Phosphate [cytosol]
   Genes: (WP_017982296.1 and WP_017984749.1 and WP_017985543.1 and WP_017985546.1 and WP_026153599.1) or (WP_017982833.1 and WP_017984256.1 and WP_017984258.1 and WP_017984745.1 and WP_017986032.1) or (WP_017982833.1 and WP_017984256.1 and WP_017984258.1 and WP_017986032.1 and WP_026153671.1) or (WP_017984256.1 and WP_017984258.1 and WP_017984745.1 and WP_017986032.1 and WP_017986033.1) or (WP_017984256.1 and WP_017984258.1 and WP_017986032.1 and WP_017986033.1 and WP_026153671.1)

29. Arsenite transporter via sodium antiport (periplasm) (ASO3t4pp)
   Arsenite [cytosol] + Sodium [periplasm] -> Sodium [cytosol] + Arsenite [periplasm]
   Genes: WP_017987829.1

30. Arsenite efflux via ATP hydrolysis (periplasm) (ASO3t8pp), EC 3.6.3.16
   Arsenite [cytosol] + ATP [cytosol] + H2O [cytosol] -> ADP [cytosol] + H+ [cytosol] + Phosphate [cytosol] + Arsenite [periplasm]
   Genes: WP_017987018.1

31. Aspartate transport via proton symport (2 H) (periplasm) (ASPt2_2pp)
   L-Aspartate [periplasm] + 2 H+ [periplasm] -> L-Aspartate [cytosol] + 2 H+ [cytosol]
   Genes: WP_017987325.1

32. Butanesulfonate transport via ABC system (periplasm) (BUTSO3abcpp)
   ATP [cytosol] + H2O [cytosol] + Butanesulfonate [periplasm] -> ADP [cytosol] + Butanesulfonate [cytosol] + H+ [cytosol] + Phosphate [cytosol]
   Genes: WP_017982059.1 and WP_026153081.1 and WP_026153082.1

33. Butyrate transport via proton symport, reversible (periplasm) (BUTt2rpp)
   Butyrate (n-C4:0) [periplasm] + H+ [periplasm] <-> Butyrate (n-C4:0) [cytosol] + H+ [cytosol]
   Genes: WP_017984246.1

34. Butyrate transport via sodium symport (periplasm) (BUTt4pp)
   Butyrate (n-C4:0) [periplasm] + Sodium [periplasm] -> Butyrate (n-C4:0) [cytosol] + Sodium [cytosol]
   Genes: WP_017984246.1

35. Benzoate transport in via proton symport (periplasm) (BZt1pp)
   H+ [periplasm] + Benzoate [periplasm] -> H+ [cytosol] + Benzoate [cytosol]
   Genes: WP_017982558.1 or WP_017987325.1

36. Calcium transport via ABC system (periplasm) (CA2abcpp), EC 3.6.3.8
   ATP [cytosol] + H2O [cytosol] + Calcium [periplasm] -> ADP [cytosol] + Calcium [cytosol] + H+ [cytosol] + Phosphate [cytosol]
   Genes: WP_017982205.1

37. Cellobiose transport via PEPPyr PTS (CELBpts)
   Phosphoenolpyruvate [cytosol] + Cellobiose [extracellular space] -> Pyruvate [cytosol] + 6pgg c [cytosol]

38. Pyruvate reversible transport via proton symport (periplasm) (PYRt2rpp)
   H+ [periplasm] + Pyruvate [periplasm] <-> H+ [cytosol] + Pyruvate [cytosol]
   Genes: WP_017984246.1

39. L-Cysteinylglycine (Cys-Gly) transport via ABC system (periplasm) (CGLYabcpp)
   ATP [cytosol] + H2O [cytosol] + Cys-Gly [periplasm] -> ADP [cytosol] + Cys-Gly [cytosol] + H+ [cytosol] + Phosphate [cytosol]
   Genes: WP_017982296.1 and WP_017984749.1 and WP_017985543.1 and WP_017985546.1 and WP_026153599.1

40. Choline transport via ABC system (periplasm) (CHLabcpp)
   ATP [cytosol] + H2O [cytosol] + Choline [periplasm] -> ADP [cytosol] + Choline [cytosol] + H+ [cytosol] + Phosphate [cytosol]
   Genes: WP_017986063.1 and WP_017986064.1 and WP_017986066.1

41. L-carnitine transport via ABC system (periplasm) (CRNabcpp)
   ATP [cytosol] + H2O [cytosol] + L-Carnitine [periplasm] -> ADP [cytosol] + L-Carnitine [cytosol] + H+ [cytosol] + Phosphate [cytosol]
   Genes: WP_017986063.1 and WP_017986064.1 and WP_017986066.1

42. L-carnitine outward transport (H+ antiport) (CRNt2rpp)
   L-Carnitine [periplasm] + H+ [periplasm] <-> L-Carnitine [cytosol] + H+ [cytosol]
   Genes: WP_017985587.1

43. D-carnitine outward transport (H+ antiport) (CRNDt2rpp)
   D-Carnitine [periplasm] + H+ [periplasm] <-> D-Carnitine [cytosol] + H+ [cytosol]
   Genes: WP_017985587.1

44. Crotonobetaine transport via ABC system (periplasm) (CTBTabcpp)
   ATP [cytosol] + H2O [cytosol] + Crotonobetaine [periplasm] -> ADP [cytosol] + Crotonobetaine [cytosol] + H+ [cytosol] + Phosphate [cytosol]

45. Cronobetaine outward transport (H+ antiport) (CTBTt2rpp)
   Crotonobetaine [periplasm] + H+ [periplasm] <-> Crotonobetaine [cytosol] + H+ [cytosol]
   Genes: WP_017985587.1

46. Copper transport via ABC system (periplasm) (CUabcpp), EC 3.6.3.4
   ATP [cytosol] + H2O [cytosol] + Cu2+ [periplasm] -> ADP [cytosol] + Cu2+ [cytosol] + H+ [cytosol] + Phosphate [cytosol]
   Genes: WP_017988150.1

47. Cytidine transport in via proton symport (periplasm) (CYTDt2pp)
   Cytidine [periplasm] + H+ [periplasm] <-> Cytidine [cytosol] + H+ [cytosol]

48. D-alanine transport in via proton symport (periplasm) (DALAt2pp)
   D-Alanine [periplasm] + H+ [periplasm] -> D-Alanine [cytosol] + H+ [cytosol]

49. D-lactate transport via proton symport (periplasm) (D_LACt2pp)
   H+ [periplasm] + D-Lactate [periplasm] <-> H+ [cytosol] + D-Lactate [cytosol]
   Genes: WP_017984116.1

50. Ethanesulfonate transport via ABC system (periplasm) (ETHSO3abcpp)
   ATP [cytosol] + H2O [cytosol] + Ethanesulfonate [periplasm] -> ADP [cytosol] + Ethanesulfonate [cytosol] + H+ [cytosol] + Phosphate [cytosol]
   Genes: WP_017982059.1 and WP_026153081.1 and WP_026153082.1

51. Iron (III) transport via ABC system (GTP) (periplasm) (FE3Gabcpp)
   GTP [cytosol] + H2O [cytosol] + Fe3+ [periplasm] -> Fe3+ [cytosol] + GDP [cytosol] + H+ [cytosol] + Phosphate [cytosol]
   Genes: WP_017983915.1

52. Enterochelin transport2 via ABC system periplasm (FEENTER2tpp)
   ATP [cytosol] + Enterochelin [cytosol] + H2O [cytosol] -> ADP [cytosol] + H+ [cytosol] + Phosphate [cytosol] + Enterochelin [periplasm]
   Genes: WP_017984681.1 or WP_017985749.1

53. Enterochelin transport (secretion) (FEENTERtpp)
   Enterochelin [cytosol] + H+ [periplasm] -> H+ [cytosol] + Enterochelin [periplasm]
   Genes: WP_017986554.1

54. Ferulate transport via diffusion   periplasm (FERtpp)
   Ferulate [periplasm] <-> Ferulate [cytosol]

55. D-fructose transport via PEP:Pyr PTS (periplasm) (FRUptspp)
   Phosphoenolpyruvate [cytosol] + D-Fructose [periplasm] -> D-Fructose 1-phosphate [cytosol] + Pyruvate [cytosol]
   Genes: WP_017981699.1 and WP_017983790.1 and WP_017983791.1

56. Fumarate transport via proton symport (2 H) (periplasm) (FUMt2_2pp)
   Fumarate [periplasm] + 2 H+ [periplasm] -> Fumarate [cytosol] + 2 H+ [cytosol]
   Genes: WP_017987325.1

57. D-galactose transport in via proton symport (periplasm) (GALt2pp)
   D-Galactose [periplasm] + H+ [periplasm] -> D-Galactose [cytosol] + H+ [cytosol]
   Genes: WP_017982541.1

58. D-gluconate transport via proton symport, reversible (periplasm) (GLCNt2rpp)
   D-Gluconate [periplasm] + H+ [periplasm] <-> D-Gluconate [cytosol] + H+ [cytosol]
   Genes: WP_017981973.1 or WP_017987005.1

59. D-glucose transport in via proton symport (periplasm) (GLCt2pp)
   D-Glucose [periplasm] + H+ [periplasm] -> D-Glucose [cytosol] + H+ [cytosol]
   Genes: WP_017982541.1 or WP_017985639.1

60. D-glucuronate transport via proton symport, reversible (periplasm) (GLCURt2rpp)
   D-Glucuronate [periplasm] + H+ [periplasm] <-> D-Glucuronate [cytosol] + H+ [cytosol]
   Genes: WP_017982690.1

61. Glycine betaine transport via ABC system (periplasm) (GLYBabcpp)
   ATP [cytosol] + H2O [cytosol] + Glycine betaine [periplasm] -> ADP [cytosol] + Glycine betaine [cytosol] + H+ [cytosol] + Phosphate [cytosol]
   Genes: WP_017986063.1 and WP_017986064.1 and WP_017986066.1

62. Glycine betaine transport via proton symport (periplasm) (GLYBt2pp)
   Glycine betaine [periplasm] + H+ [periplasm] -> Glycine betaine [cytosol] + H+ [cytosol]
   Genes: WP_017985587.1

63. Glycolate transport via proton symport, reversible (periplasm) (GLYCLTt2rpp)
   Glycolate [periplasm] + H+ [periplasm] <-> Glycolate [cytosol] + H+ [cytosol]
   Genes: WP_017984116.1

64. Glycolate transport via sodium symport (periplasm) (GLYCLTt4pp)
   Glycolate [periplasm] + Sodium [periplasm] -> Glycolate [cytosol] + Sodium [cytosol]
   Genes: WP_017984246.1 or WP_017986114.1

65. Glycerol transport via channel (periplasm) (GLYCtpp)
   Glycerol [cytosol] <-> Glycerol [periplasm]
   Genes: WP_017982659.1 (can also be spontaneous)

66. Guanosine transport in via proton symport (periplasm) (GSNt2pp)
   Guanosine [periplasm] + H+ [periplasm] -> Guanosine [cytosol] + H+ [cytosol]

67. H2O transport via diffusion (periplasm) (H2Otpp)
   H2O [periplasm] <-> H2O [cytosol]
   Genes: none (spontaneous)

68. Hexanoate transport via proton symport, reversible (periplasm) (HEXt2rpp)
   H+ [periplasm] + Hexanoate (n-C6:0) [periplasm] <-> H+ [cytosol] + Hexanoate (n-C6:0) [cytosol]

69. L-histidine transport via ABC system (periplasm) (HISabcpp), EC 3.6.3.21
   ATP [cytosol] + H2O [cytosol] + L-Histidine [periplasm] -> ADP [cytosol] + H+ [cytosol] + L-Histidine [cytosol] + Phosphate [cytosol]
   Genes: WP_017987323.1 and WP_026153681.1

70. L-idonate transport via proton symport, reversible (periplasm) (IDONt2rpp), EC 3.6.3
   H+ [periplasm] + L-Idonate [periplasm] <-> H+ [cytosol] + L-Idonate [cytosol]
   Genes: WP_017981973.1

71. L-isoleucine transport via ABC system (periplasm) (ILEabcpp)
   ATP [cytosol] + H2O [cytosol] + L-Isoleucine [periplasm] -> ADP [cytosol] + H+ [cytosol] + L-Isoleucine [cytosol] + Phosphate [cytosol]
   Genes: (WP_017986096.1 and WP_017986097.1 and WP_017987258.1 and WP_017988044.1 and WP_017988045.1) or (WP_017988041.1 and WP_017988043.1 and WP_017988044.1 and WP_017988045.1 and WP_026153986.1)

72. Na+/myo-inositol symporter (periplasm) (INOSTt4pp)
   Myo-Inositol [periplasm] + Sodium [periplasm] -> Myo-Inositol [cytosol] + Sodium [cytosol]
   Genes: WP_026153884.1

73. Isethionate transport via ABC system (periplasm) (ISETACabcpp)
   ATP [cytosol] + H2O [cytosol] + Isethionic acid [periplasm] -> ADP [cytosol] + H+ [cytosol] + Isethionic acid [cytosol] + Phosphate [cytosol]
   Genes: WP_017982059.1 and WP_026153081.1 and WP_026153082.1

74. Lactose transport via proton aniport (periplasm) (LCTSt3ipp)
   Lactose [cytosol] + H+ [periplasm] -> H+ [cytosol] + Lactose [periplasm]
   Genes: WP_017984384.1 or WP_081617535.1

75. L-leucine transport via ABC system (periplasm) (LEUabcpp)
   ATP [cytosol] + H2O [cytosol] + L-Leucine [periplasm] -> ADP [cytosol] + H+ [cytosol] + L-Leucine [cytosol] + Phosphate [cytosol]
   Genes: (WP_017986096.1 and WP_017986097.1 and WP_017987258.1 and WP_017988044.1 and WP_017988045.1) or (WP_017988041.1 and WP_017988043.1 and WP_017988044.1 and WP_017988045.1 and WP_026153986.1)

76. L-leucine reversible transport via proton symport (periplasm) (LEUt2rpp)
   H+ [periplasm] + L-Leucine [periplasm] <-> H+ [cytosol] + L-Leucine [cytosol]

77. L-lactate reversible transport via proton symport (periplasm) (L_LACt2rpp)
   H+ [periplasm] + L-Lactate [periplasm] <-> H+ [cytosol] + L-Lactate [cytosol]
   Genes: WP_017984116.1

78. D-Malate transport via proton symport (2 H) (periplasm) (MALDt2_2pp)
   2 H+ [periplasm] + D-Malate [periplasm] -> 2 H+ [cytosol] + D-Malate [cytosol]
   Genes: WP_017987325.1

79. Malate transport via proton symport (2 H) (periplasm) (MALt2_2pp)
   2 H+ [periplasm] + L-Malate [periplasm] -> 2 H+ [cytosol] + L-Malate [cytosol]
   Genes: WP_017987325.1

80. Manganese (Mn+2) transport in via proton symport (periplasm) (MNt2pp)
   H+ [periplasm] + Mn2+ [periplasm] -> H+ [cytosol] + Mn2+ [cytosol]
   Genes: WP_017981788.1

81. Methanesulfonate transport via ABC system (periplasm) (MSO3abcpp)
   ATP [cytosol] + H2O [cytosol] + Methanesulfonate [periplasm] -> ADP [cytosol] + H+ [cytosol] + Methanesulfonate [cytosol] + Phosphate [cytosol]
   Genes: WP_017982059.1 and WP_026153081.1 and WP_026153082.1

82. XYLtpp (M_XYLtpp)
   M-Xylene [periplasm] <-> M-Xylene [cytosol]

83. Oxaloacetate transport via proton symport 2 H  periplasm (OAAt2_2pp)
   2 H+ [periplasm] + Oxaloacetate [periplasm] -> 2 H+ [cytosol] + Oxaloacetate [cytosol]
   Genes: WP_017985794.1 or WP_017987325.1

84. Orotate transport via proton symport (2 H) (periplasm) (OROTt2_2pp)
   2 H+ [periplasm] + Orotate [periplasm] -> 2 H+ [cytosol] + Orotate [cytosol]
   Genes: WP_017987325.1

85. Phosphatidate transport via ABC system (n-C12:0, periplasm) (PA120abcpp)
   ATP [cytosol] + H2O [cytosol] + 1,2-didodecanoyl-sn-glycerol 3-phosphate [cytosol] -> ADP [cytosol] + H+ [cytosol] + Phosphate [cytosol] + 1,2-didodecanoyl-sn-glycerol 3-phosphate [periplasm]
   Genes: WP_026153197.1 or WP_081617680.1

86. Phosphatidate transport via ABC system (n-C14:0, periplasm) (PA140abcpp)
   ATP [cytosol] + H2O [cytosol] + 1,2-ditetradecanoyl-sn-glycerol 3-phosphate [cytosol] -> ADP [cytosol] + H+ [cytosol] + Phosphate [cytosol] + 1,2-ditetradecanoyl-sn-glycerol 3-phosphate [periplasm]
   Genes: WP_026153197.1 or WP_081617680.1

87. Phosphatidate transport via ABC system (n-C14:1, periplasm) (PA141abcpp)
   ATP [cytosol] + H2O [cytosol] + 1,2-ditetradec-7-enoyl-sn-glycerol 3-phosphate [cytosol] -> ADP [cytosol] + H+ [cytosol] + Phosphate [cytosol] + 1,2-ditetradec-7-enoyl-sn-glycerol 3-phosphate [periplasm]
   Genes: WP_026153197.1 or WP_081617680.1

88. Phosphatidate transport via ABC system (n-C16:0, periplasm) (PA160abcpp)
   ATP [cytosol] + H2O [cytosol] + 1,2-dihexadecanoyl-sn-glycerol 3-phosphate [cytosol] -> ADP [cytosol] + H+ [cytosol] + Phosphate [cytosol] + 1,2-dihexadecanoyl-sn-glycerol 3-phosphate [periplasm]
   Genes: WP_026153197.1 or WP_081617680.1

89. Phosphatidate transport via ABC system (n-C16:1, periplasm) (PA161abcpp)
   ATP [cytosol] + H2O [cytosol] + 1,2-dihexadec-9-enoyl-sn-glycerol 3-phosphate [cytosol] -> ADP [cytosol] + H+ [cytosol] + Phosphate [cytosol] + 1,2-dihexadec-9-enoyl-sn-glycerol 3-phosphate [periplasm]
   Genes: WP_026153197.1 or WP_081617680.1

90. Phosphatidate transport via ABC system (n-C18:1, periplasm) (PA181abcpp)
   ATP [cytosol] + H2O [cytosol] + 1,2-dioctadec-11-enoyl-sn-glycerol 3-phosphate [cytosol] -> ADP [cytosol] + H+ [cytosol] + Phosphate [cytosol] + 1,2-dioctadec-11-enoyl-sn-glycerol 3-phosphate [periplasm]
   Genes: WP_026153197.1 or WP_081617680.1

91. Phenylacetic acid transport via sodium symport MSF (PACt3)
   Sodium [periplasm] + Phenylacetic acid [periplasm] <-> Sodium [cytosol] + Phenylacetic acid [cytosol]

92. Phosphatidylethanolamine transport via ABC system (n-C12:0, periplasm) (PE120abcpp)
   ATP [cytosol] + H2O [cytosol] + Phosphatidylethanolamine (didodecanoyl, n-C12:0) [cytosol] -> ADP [cytosol] + H+ [cytosol] + Phosphate [cytosol] + Phosphatidylethanolamine (didodecanoyl, n-C12:0) [periplasm]
   Genes: WP_026153197.1 or WP_081617680.1

93. Phosphatidylethanolamine transport via ABC system (n-C14:0, periplasm) (PE140abcpp)
   ATP [cytosol] + H2O [cytosol] + Phosphatidylethanolamine (ditetradecanoyl, n-C14:0) [cytosol] -> ADP [cytosol] + H+ [cytosol] + Phosphate [cytosol] + Phosphatidylethanolamine (ditetradecanoyl, n-C14:0) [periplasm]
   Genes: WP_026153197.1 or WP_081617680.1

94. Phosphatidylethanolamine transport via ABC system (n-C14:1, periplasm) (PE141abcpp)
   ATP [cytosol] + H2O [cytosol] + Phosphatidylethanolamine (ditetradec-7-enoyl, n-C14:1) [cytosol] -> ADP [cytosol] + H+ [cytosol] + Phosphate [cytosol] + Phosphatidylethanolamine (ditetradec-7-enoyl, n-C14:1) [periplasm]
   Genes: WP_026153197.1 or WP_081617680.1

95. Phosphatidylethanolamine transport via ABC system (n-C16:0, periplasm) (PE160abcpp)
   ATP [cytosol] + H2O [cytosol] + Phosphatidylethanolamine (dihexadecanoyl, n-C16:0) [cytosol] -> ADP [cytosol] + H+ [cytosol] + Phosphate [cytosol] + Phosphatidylethanolamine (dihexadecanoyl, n-C16:0) [periplasm]
   Genes: WP_026153197.1 or WP_081617680.1

96. Phosphatidylethanolamine transport via ABC system (n-C16:1, periplasm) (PE161abcpp)
   ATP [cytosol] + H2O [cytosol] + Phosphatidylethanolamine (dihexadec-9enoyl, n-C16:1) [cytosol] -> ADP [cytosol] + H+ [cytosol] + Phosphate [cytosol] + Phosphatidylethanolamine (dihexadec-9enoyl, n-C16:1) [periplasm]
   Genes: WP_026153197.1 or WP_081617680.1

97. Phosphatidylethanolamine transport via ABC system (n-C18:0, periplasm) (PE180abcpp)
   ATP [cytosol] + H2O [cytosol] + Phosphatidylethanolamine (dioctadecanoyl, n-C18:0) [cytosol] -> ADP [cytosol] + H+ [cytosol] + Phosphate [cytosol] + Phosphatidylethanolamine (dioctadecanoyl, n-C18:0) [periplasm]
   Genes: WP_026153197.1 or WP_081617680.1

98. Phosphatidylethanolamine transport via ABC system (n-C18:1, periplasm) (PE181abcpp)
   ATP [cytosol] + H2O [cytosol] + Phosphatidylethanolamine (dioctadec-11-enoyl, n-C18:1) [cytosol] -> ADP [cytosol] + H+ [cytosol] + Phosphate [cytosol] + Phosphatidylethanolamine (dioctadec-11-enoyl, n-C18:1) [periplasm]
   Genes: WP_026153197.1 or WP_081617680.1

99. Phosphatidylglycerol transport via ABC system (n-C12:0, periplasm) (PG120abcpp)
   ATP [cytosol] + H2O [cytosol] + Phosphatidylglycerol (didodecanoyl, n-C12:0) [cytosol] -> ADP [cytosol] + H+ [cytosol] + Phosphate [cytosol] + Phosphatidylglycerol (didodecanoyl, n-C12:0) [periplasm]
   Genes: WP_026153197.1 or WP_081617680.1

100. Phosphatidylglycerol transport via ABC system (n-C14:0, periplasm) (PG140abcpp)
   ATP [cytosol] + H2O [cytosol] + Phosphatidylglycerol (ditetradecanoyl, n-C14:0) [cytosol] -> ADP [cytosol] + H+ [cytosol] + Phosphate [cytosol] + Phosphatidylglycerol (ditetradecanoyl, n-C14:0) [periplasm]
   Genes: WP_026153197.1 or WP_081617680.1

101. Phosphatidylglycerol transport via ABC system (n-C14:1, periplasm) (PG141abcpp)
   ATP [cytosol] + H2O [cytosol] + Phosphatidylglycerol (ditetradec-7-enoyl, n-C14:1) [cytosol] -> ADP [cytosol] + H+ [cytosol] + Phosphate [cytosol] + Phosphatidylglycerol (ditetradec-7-enoyl, n-C14:1) [periplasm]
   Genes: WP_026153197.1 or WP_081617680.1

102. Phosphatidylglycerol transport via ABC system (n-C16:0, periplasm) (PG160abcpp)
   ATP [cytosol] + H2O [cytosol] + Phosphatidylglycerol (dihexadecanoyl, n-C16:0) [cytosol] -> ADP [cytosol] + H+ [cytosol] + Phosphate [cytosol] + Phosphatidylglycerol (dihexadecanoyl, n-C16:0) [periplasm]
   Genes: WP_026153197.1 or WP_081617680.1

103. Phosphatidylglycerol transport via ABC system (n-C16:1, periplasm) (PG161abcpp)
   ATP [cytosol] + H2O [cytosol] + Phosphatidylglycerol (dihexadec-9-enoyl, n-C16:1) [cytosol] -> ADP [cytosol] + H+ [cytosol] + Phosphate [cytosol] + Phosphatidylglycerol (dihexadec-9-enoyl, n-C16:1) [periplasm]
   Genes: WP_026153197.1 or WP_081617680.1

104. Phosphatidylglycerol transport via ABC system (n-C18:0, periplasm) (PG180abcpp)
   ATP [cytosol] + H2O [cytosol] + Phosphatidylglycerol (dioctadecanoyl, n-C18:0) [cytosol] -> ADP [cytosol] + H+ [cytosol] + Phosphate [cytosol] + Phosphatidylglycerol (dioctadecanoyl, n-C18:0) [periplasm]
   Genes: WP_026153197.1 or WP_081617680.1

105. Phosphatidylglycerol transport via ABC system (n-C18:1, periplasm) (PG181abcpp)
   ATP [cytosol] + H2O [cytosol] + Phosphatidylglycerol (dioctadec-11-enoyl, n-C18:1) [cytosol] -> ADP [cytosol] + H+ [cytosol] + Phosphate [cytosol] + Phosphatidylglycerol (dioctadec-11-enoyl, n-C18:1) [periplasm]
   Genes: WP_026153197.1 or WP_081617680.1

106. Phosphatidylglycerophosphate transport via ABC system (n-C16:0, periplasm) (PGP160abcpp)
   ATP [cytosol] + H2O [cytosol] + Phosphatidylglycerophosphate (dihexadecanoyl, n-C16:0) [cytosol] -> ADP [cytosol] + H+ [cytosol] + Phosphate [cytosol] + Phosphatidylglycerophosphate (dihexadecanoyl, n-C16:0) [periplasm]
   Genes: WP_026153197.1 or WP_081617680.1

107. Inorganic diphosphatase (one proton translocation) (periplasm) (PPA_1pp), EC 3.6.1.1
   H2O [cytosol] + Diphosphate [cytosol] -> 2 Phosphate [cytosol] + H+ [periplasm]
   Genes: WP_017985462.1

108. L-proline transport via ABC system (periplasm) (PROabcpp)
   ATP [cytosol] + H2O [cytosol] + L-Proline [periplasm] -> ADP [cytosol] + H+ [cytosol] + Phosphate [cytosol] + L-Proline [cytosol]
   Genes: WP_017986063.1 and WP_017986064.1 and WP_017986066.1

109. L-proline reversible transport via proton symport (periplasm) (PROt2rpp)
   H+ [periplasm] + L-Proline [periplasm] <-> H+ [cytosol] + L-Proline [cytosol]
   Genes: WP_017985587.1

110. L-Prolinylglycine (Pro-Gly) transport via ABC system (periplasm) (PROGLYabcpp)
   ATP [cytosol] + H2O [cytosol] + L-Prolinylglycine [periplasm] -> ADP [cytosol] + H+ [cytosol] + Phosphate [cytosol] + L-Prolinylglycine [cytosol]
   Genes: WP_017982296.1 and WP_017984749.1 and WP_017985543.1 and WP_017985546.1 and WP_026153599.1

111. Putrescine transport via ABC system (periplasm) (PTRCabcpp), EC 3.6.3.31
   ATP [cytosol] + H2O [cytosol] + Putrescine [periplasm] -> ADP [cytosol] + H+ [cytosol] + Phosphate [cytosol] + Putrescine [cytosol]
   Genes: WP_017987038.1 and WP_017987039.1 and WP_017987040.1 and WP_017987041.1

112. P XYLtpp (P_XYLtpp)
   P-methyltoluene [periplasm] <-> P-methyltoluene [cytosol]

113. Pyruvate transport via sodium symport (PYRt4pp)
   Sodium [periplasm] + Pyruvate [periplasm] -> Sodium [cytosol] + Pyruvate [cytosol]
   Genes: WP_017984246.1

114. D-ribose transport via ABC system (periplasm) (RIBabcpp), EC 3.6.3.17
   ATP [cytosol] + H2O [cytosol] + D-Ribose [periplasm] -> ADP [cytosol] + H+ [cytosol] + Phosphate [cytosol] + D-Ribose [cytosol]
   Genes: WP_017982523.1

115. Salmochelin S4 transport via ABC system periplasm (SALCHS4abcpp)
   ATP [cytosol] + H2O [cytosol] + Salmochelin-S4 [cytosol] -> ADP [cytosol] + H+ [cytosol] + Phosphate [cytosol] + Salmochelin-S4 [periplasm]
   Genes: WP_017984681.1 or WP_017985749.1

116. Shikimate transport in via proton symport (periplasm) (SKMt2pp)
   H+ [periplasm] + Shikimate [periplasm] -> H+ [cytosol] + Shikimate [cytosol]
   Genes: WP_017982787.1 or WP_017987209.1 or WP_026153098.1

117. Sulfoacetate transport via ABC system (periplasm) (SULFACabcpp)
   ATP [cytosol] + H2O [cytosol] + Sulfoacetate [periplasm] -> ADP [cytosol] + H+ [cytosol] + Phosphate [cytosol] + Sulfoacetate [cytosol]
   Genes: WP_017982059.1 and WP_026153081.1 and WP_026153082.1

118. T4HCINNM transport via diffusion  periplasm (T4HCINNMtpp)
   Trans 4 Hydroxycinnamate [periplasm] <-> Trans 4 Hydroxycinnamate [cytosol]

119. D Tartrate facilitated transport periplasm (TARTRDtpp)
   D-tartrate [periplasm] <-> D-tartrate [cytosol]

120. Taurine transport via ABC system (periplasm) (TAURabcpp), EC 3.6.3.36
   ATP [cytosol] + H2O [cytosol] + Taurine [periplasm] -> ADP [cytosol] + H+ [cytosol] + Phosphate [cytosol] + Taurine [cytosol]
   Genes: WP_017982059.1 and WP_026153081.1 and WP_026153082.1

121. Urea transport via facilitate diffusion (periplasm) (UREAtpp)
   Urea [periplasm] <-> Urea [cytosol]
   Genes: WP_017982659.1

122. L-valine transport via ABC system (periplasm) (VALabcpp)
   ATP [cytosol] + H2O [cytosol] + L-Valine [periplasm] -> ADP [cytosol] + H+ [cytosol] + Phosphate [cytosol] + L-Valine [cytosol]
   Genes: (WP_017986096.1 and WP_017986097.1 and WP_017987258.1 and WP_017988044.1 and WP_017988045.1) or (WP_017988041.1 and WP_017988043.1 and WP_017988044.1 and WP_017988045.1 and WP_026153986.1)

123. L-valine reversible transport via proton symport (periplasm) (VALt2rpp)
   H+ [periplasm] + L-Valine [periplasm] <-> H+ [cytosol] + L-Valine [cytosol]

124. Vanillateproton symport transport (VANKpp)
   H+ [periplasm] + Vanillate [periplasm] <-> H+ [cytosol] + Vanillate [cytosol]
   Genes: WP_017982881.1

125. Vanillinproton symport transport (VNLNpp)
   H+ [periplasm] + Vanillin [periplasm] <-> H+ [cytosol] + Vanillin [cytosol]
   Genes: WP_017982881.1

126. L-arabinose transport via proton symport (periplasm) (ARBt2rpp)
   L-Arabinose [periplasm] + H+ [periplasm] <-> L-Arabinose [cytosol] + H+ [cytosol]
   Genes: WP_017982541.1

127. L-arabinose transport via proton antiport (periplasm) (ARBt3ipp)
   L-Arabinose [cytosol] + H+ [periplasm] -> H+ [cytosol] + L-Arabinose [periplasm]
   Genes: WP_017984384.1 or WP_081617535.1

128. L-arginine transport via ABC system (periplasm) (ARGabcpp), EC 3.6.3.21
   ATP [cytosol] + H2O [cytosol] + L-Arginine [periplasm] -> ADP [cytosol] + L-Arginine [cytosol] + H+ [cytosol] + Phosphate [cytosol]
   Genes: WP_017987323.1 and WP_026153681.1

129. L-arginine transport out via proton antiport (cytoplasm to periplasm) (ARGt3pp)
   L-Arginine [cytosol] + H+ [periplasm] -> H+ [cytosol] + L-Arginine [periplasm]
   Genes: WP_051079535.1

130. Arsenate reversible transport via symport (periplasm) (ASO4rt2rpp)
   H+ [periplasm] + Arsenate [periplasm] <-> Arsenate [cytosol] + H+ [cytosol]

131. Arsenate transporter via sodium antiport (periplasm) (ASO4t4pp)
   Arsenate [cytosol] + Sodium [periplasm] -> Sodium [cytosol] + Arsenate [periplasm]
   Genes: WP_017987829.1

132. L-cysteine uptake via ABC system (periplasm) (CYSabcpp), EC 3.6.3.21
   ATP [cytosol] + H2O [cytosol] + L-Cysteine [periplasm] -> ADP [cytosol] + L-Cysteine [cytosol] + H+ [cytosol] + Phosphate [cytosol]

133. L-cysteine export via facilitated transport (CYStpp)
   L-Cysteine [cytosol] -> L-Cysteine [periplasm]
   Genes: WP_017985540.1

134. D-arabinose transport via proton symport (periplasm) (DARBt2rpp)
   H+ [periplasm] + D Arabinose [periplasm] -> H+ [cytosol] + D Arabinose [cytosol]
   Genes: WP_017982541.1

135. D-arabinose transport via proton antiport (periplasm) (DARBt3ipp)
   H+ [periplasm] + D Arabinose [cytosol] -> H+ [cytosol] + D Arabinose [periplasm]
   Genes: WP_017984384.1 or WP_017985609.1 or WP_081617535.1

136. Iron (II) transport via ABC system (GTP) (periplasm) (FE2Gabcpp)
   GTP [cytosol] + H2O [cytosol] + Fe2+ [periplasm] -> Fe2+ [cytosol] + GDP [cytosol] + H+ [cytosol] + Phosphate [cytosol]
   Genes: WP_017983915.1

137. Iron(II) transport out via antiport (periplasm) (FE2t4pp)
   Fe2+ [cytosol] + H+ [periplasm] + Potassium [periplasm] -> H+ [cytosol] + Potassium [cytosol] + Fe2+ [periplasm]

138. Glutathione export via ABC system (cytoplasm to periplasm) (GTHRDabc2pp)
   ATP [cytosol] + Reduced glutathione [cytosol] + H2O [cytosol] -> ADP [cytosol] + H+ [cytosol] + Phosphate [cytosol] + Reduced glutathione [periplasm]
   Genes: WP_017985749.1

139. Reduced glutathione via ABC system (periplasm) (GTHRDabcpp)
   ATP [cytosol] + H2O [cytosol] + Reduced glutathione [periplasm] -> ADP [cytosol] + Reduced glutathione [cytosol] + H+ [cytosol] + Phosphate [cytosol]
   Genes: (WP_017982294.1 and WP_017982361.1 and WP_017986031.1 and WP_017986032.1) or (WP_017982294.1 and WP_017982866.1 and WP_017986031.1 and WP_017986032.1) or (WP_017982361.1 and WP_017986031.1 and WP_017986032.1 and WP_026153671.1) or (WP_017982866.1 and WP_017986031.1 and WP_017986032.1 and WP_026153671.1)

140. L-lysine transport via ABC system (periplasm) (LYSabcpp), EC 3.6.3.21
   ATP [cytosol] + H2O [cytosol] + L-Lysine [periplasm] -> ADP [cytosol] + H+ [cytosol] + L-Lysine [cytosol] + Phosphate [cytosol]
   Genes: WP_017987323.1 and WP_026153681.1

141. L-lysine transport out via proton antiport (cytoplasm to periplasm) (LYSt3pp)
   L-Lysine [cytosol] + H+ [periplasm] -> H+ [cytosol] + L-Lysine [periplasm]
   Genes: WP_017987275.1 or WP_051079535.1

142. Melibiose transport in via symport (periplasm) (MELIBt2pp)
   H+ [periplasm] + Melibiose [periplasm] -> H+ [cytosol] + Melibiose [cytosol]
   Genes: WP_017988070.1

143. Melibiose transport in via antiport (periplasm) (MELIBt3ipp)
   Melibiose [cytosol] + H+ [periplasm] -> H+ [cytosol] + Melibiose [periplasm]
   Genes: WP_017984384.1 or WP_081617535.1

144. Spermidine transport via ABC system (periplasm) (SPMDabcpp), EC 3.6.3.31
   ATP [cytosol] + H2O [cytosol] + Spermidine [periplasm] -> ADP [cytosol] + H+ [cytosol] + Phosphate [cytosol] + Spermidine [cytosol]
   Genes: WP_017987038.1 and WP_017987039.1 and WP_017987040.1 and WP_017987041.1

145. Spermidine transport out via proton antiport (periplasm) (SPMDt3pp)
   Spermidine [cytosol] + H+ [periplasm] -> H+ [cytosol] + Spermidine [periplasm]
   Genes: WP_017984889.1 or (WP_017984889.1 and WP_017985645.1)

146. Succinate transport via proton symport (2 H) (periplasm) (SUCCt2_2pp)
   2 H+ [periplasm] + Succinate [periplasm] -> 2 H+ [cytosol] + Succinate [cytosol]
   Genes: WP_017987325.1

147. Succinate transport out via proton antiport (periplasm) (SUCCt3pp)
   Succinate [cytosol] + H+ [periplasm] -> H+ [cytosol] + Succinate [periplasm]

148. L-threonine transport via ABC system (periplasm) (THRabcpp)
   ATP [cytosol] + H2O [cytosol] + L-Threonine [periplasm] -> ADP [cytosol] + H+ [cytosol] + Phosphate [cytosol] + L-Threonine [cytosol]
   Genes: WP_017988041.1 and WP_017988043.1 and WP_017988044.1 and WP_017988045.1 and WP_026153986.1

149. L-threonine efflux transport via proton antiport (periplasm) (THRt2pp)
   L-Threonine [cytosol] + H+ [periplasm] -> H+ [cytosol] + L-Threonine [periplasm]
   Genes: WP_017985794.1